Selenocysteinyl-tRNA(Sec) biosynthesis in Chitinibacter bivalviorum

Class: Aminoacyl-tRNA biosynthesis. Proteins placed by automatic annotation (unreviewed entries).

Sub-pathway: L-seryl-tRNA(Sec) from L-serine and tRNA(Sec)
Step 1 of 1: serine--tRNA ligase (EC 6.1.1.11). Genes: serS (HQ393_07770, A0A7H9BJH8)
  tRNA(Ser) + L-serine + ATP = L-seryl-tRNA(Ser) + AMP + diphosphate + H(+) [RHEA:12292]
  tRNA(Sec) + L-serine + ATP = L-seryl-tRNA(Sec) + AMP + diphosphate + H(+) [RHEA:42580]
